(R,R)-butane-2,3-diol biosynthesis in Schleiferilactobacillus perolens DSM 12744

Class: Polyol metabolism. Proteins placed by automatic annotation (unreviewed entries).

Sub-pathway: (R,R)-butane-2,3-diol from pyruvate
Step 2 of 3: acetolactate decarboxylase (EC 4.1.1.5). Genes: FD09_GL001673 (A0A0R1MRW6)
  (2S)-2-acetolactate + H(+) = (R)-acetoin + CO2 [RHEA:21580]
